Multi-process regulation > phosphatidylinositol and inositol phosphate system > degradation > inositol-polyphosphate 1-phosphatase (SAL)
Setaria italica, MapMan bin assignment (PLAZA 5.0)

Identifier: 27.5.2.3
Parent bin: Multi-process regulation > phosphatidylinositol and inositol phosphate system > degradation

Genes assigned to this bin (2):
- Seita.7G280700
- Seita.7G280600
